S-adenosyl-L-methionine biosynthesis in Bellilinea caldifistulae

Class: Amino-acid biosynthesis. Proteins placed by automatic annotation (unreviewed entries).

Sub-pathway: S-adenosyl-L-methionine from L-methionine
Step 1 of 1: methionine adenosyltransferase (EC 2.5.1.6). Genes: metK (AC812_08690, A0A0P6XK59)
  L-methionine + ATP + H2O = S-adenosyl-L-methionine + phosphate + diphosphate [RHEA:21080]
